TRNA-queuosine biosynthesis in Segatella baroniae B14

Class: tRNA modification. Proteins placed by automatic annotation (unreviewed entries).

Member: preQ1 synthase (EC 1.7.1.13). Genes: queF (PBR_1816, D8DUR5)
  7-aminomethyl-7-carbaguanine + 2 NADP(+) = 7-cyano-7-carbaguanine + 2 NADPH + 3 H(+) [RHEA:13409]
Member: tRNA-guanosine(34) preQ1 transglycosylase (EC 2.4.2.29). Genes: tgt (PBR_2090, D8DY54)
  7-aminomethyl-7-carbaguanine + guanosine(34) in tRNA = 7-aminomethyl-7-carbaguanosine(34) in tRNA + guanine [RHEA:24104]
